A KEGG organism pathway
Organism: Anaerobutyricum hallii (Prokaryotes > Bacteria > Clostridia > Anaerobutyricum)
Projected from a reference pathway through KEGG orthologs, so not all of it need apply to this organism.

Reactions:
di-trans,poly-cis-Undecaprenyl diphosphate => di-trans,poly-cis-Undecaprenyl phosphate. di-trans,poly-cis-Undecaprenyl diphosphate + H2O <=> di-trans,poly-cis-Undecaprenyl phosphate + Orthophosphate (R05627, EC 3.6.1.27). Catalysed by undecaprenyl-diphosphatase: EHLA_2118.
N-Acetyl-alpha-D-glucosaminyl-diphospho-ditrans,octacis-undecaprenol + UDP-N-acetyl-D-mannosamine => N-Acetyl-beta-D-mannosaminyl-(1->4)-N-acetyl-alpha-D-glucosaminyl-diphospho-ditrans,octacis-undecaprenol. UDP-N-acetyl-D-mannosamine + N-Acetyl-alpha-D-glucosaminyl-diphospho-ditrans,octacis-undecaprenol <=> N-Acetyl-beta-D-mannosaminyl-(1->4)-N-acetyl-alpha-D-glucosaminyl-diphospho-ditrans,octacis-undecaprenol + UDP (R06129, EC 2.4.1.187). Catalysed by N-acetylglucosaminyldiphosphoundecaprenol N-acetyl-beta-D-mannosaminyltransferase: EHLA_0602.
CDP-ribitol + Und-PP-GlcNAc-ManNAc-GroP-RboP => PolyRboP-WTA. n CDP-ribitol + Und-PP-GlcNAc-ManNAc-GroP-RboP <=> n CMP + PolyRboP-WTA (R12865, EC 2.7.8.47). Catalysed by CDP-ribitol ribitolphosphotransferase / teichoic acid ribitol-phosphate polymerase: EHLA_1018, EHLA_2957, EHLA_2962, EHLA_3127, EHLA_3144.
(GlcNAc)1 (Gro)2 (ManNAc)1 (P)2 (PP-Und)1 + CDP-ribitol => (GlcNAc)1 (Gro)2 (ManNAc)1 (Rib-ol)1 (*)1 (P)3 (PP-Und)1. n CDP-ribitol + G13172 <=> n CMP + G13173 (R12869, EC 2.7.8.14). Catalysed by CDP-ribitol ribitolphosphotransferase / teichoic acid ribitol-phosphate polymerase: EHLA_1018, EHLA_2957, EHLA_2962, EHLA_3127, EHLA_3144.
Phosphatidylglycerol + Glc2-DAG => GroP-Glc2DAG. Phosphatidylglycerol + Glc2-DAG <=> 1,2-Diacyl-sn-glycerol + GroP-Glc2DAG (R12900, EC 2.7.8.20). Catalysed by lipoteichoic acid synthase: EHLA_0222.
Phosphatidylglycerol + GroP-Glc2DAG => Polyglycerolphosphate lipoteichoic acid. n Phosphatidylglycerol + GroP-Glc2DAG <=> n 1,2-Diacyl-sn-glycerol + Polyglycerolphosphate lipoteichoic acid (R12901). Catalysed by lipoteichoic acid synthase: EHLA_0222.
Phosphatidylglycerol + GroP-Gal-Glc-DAG => Polyglycerolphosphate lipoteichoic acid. n Phosphatidylglycerol + GroP-Gal-Glc-DAG <=> n 1,2-Diacyl-sn-glycerol + Polyglycerolphosphate lipoteichoic acid (R12813). Catalysed by lipoteichoic acid synthase: EHLA_0222.

Other genes on the map:
EHLA_2749: lytR_cpsA_psr: cell envelope-related function transcriptional attenuator common domain [K01005; EC 2.7.8.-]
EHLA_3086: Cell envelope-related transcriptional attenuator domain [K01005; EC 2.7.8.-]
EHLA_0601: Cell envelope-related transcriptional attenuator domain [K01005; EC 2.7.8.-]
EHLA_1294: lytR_cpsA_psr: cell envelope-related function transcriptional attenuator common domain [K01005; EC 2.7.8.-]

The pathway described above: Teichoic acid biosynthesis - Anaerobutyricum hallii
KEGG pathway ehl00552
Class: Metabolism > Glycan biosynthesis and metabolism
